# Monobactam biosynthesis - Streptomyces coeruleorubidus
KEGG pathway scoe00261
Organism: Streptomyces coeruleorubidus (Prokaryotes > Bacteria > Actinomycetota > Streptomyces)
Genes are placed on KEGG's reference pathway by orthology. The organism may not use every step.
Class: Metabolism > Biosynthesis of other secondary metabolites

[Reactions]
* L-4-Hydroxyphenylglycine + L-Arginine + L-Serine => Nocardicin G. 5 ATP + 3 L-4-Hydroxyphenylglycine + L-Arginine + L-Serine + H2O <=> 5 AMP + 5 Diphosphate + Nocardicin G + L-4-Hydroxyphenylglycyl-L-arginine (R10880). Catalysed by MbtH protein: CP976_03600, CP976_24055, CP976_37700.
* L-Aspartate => 4-Phospho-L-aspartate. ATP + L-Aspartate <=> ADP + 4-Phospho-L-aspartate (R00480, EC 2.7.2.4). Catalysed by aspartate kinase: CP976_23715.
* Sulfate => Adenylyl sulfate. ATP + Sulfate <=> Diphosphate + Adenylyl sulfate (R00529, EC 2.7.7.4). Catalysed by sulfate adenylyltransferase subunit 1: CP976_33870; sulfate adenylyltransferase subunit 2: cysD (CP976_33875).
* Pyruvate + L-Aspartate 4-semialdehyde => (2S,4S)-4-Hydroxy-2,3,4,5-tetrahydrodipicolinate. L-Aspartate 4-semialdehyde + Pyruvate <=> (2S,4S)-4-Hydroxy-2,3,4,5-tetrahydrodipicolinate + H2O (R10147, EC 4.3.3.7). Catalysed by 4-hydroxy-tetrahydrodipicolinate synthase: CP976_10770, dapA (CP976_10965), CP976_14710, CP976_31520.
* (2S,4S)-4-Hydroxy-2,3,4,5-tetrahydrodipicolinate => 2,3,4,5-Tetrahydrodipicolinate. 2,3,4,5-Tetrahydrodipicolinate + NAD+ + H2O <=> (2S,4S)-4-Hydroxy-2,3,4,5-tetrahydrodipicolinate + NADH + H+ (R04198, EC 1.17.1.8). Catalysed by 4-hydroxy-tetrahydrodipicolinate reductase: CP976_31495.
* (2S,4S)-4-Hydroxy-2,3,4,5-tetrahydrodipicolinate => 2,3,4,5-Tetrahydrodipicolinate. 2,3,4,5-Tetrahydrodipicolinate + NADP+ + H2O <=> (2S,4S)-4-Hydroxy-2,3,4,5-tetrahydrodipicolinate + NADPH + H+ (R04199, EC 1.17.1.8). Catalysed by 4-hydroxy-tetrahydrodipicolinate reductase: CP976_31495.

[Other genes on the map]
* CP976_15485: aspartate-semialdehyde dehydrogenase [K00133; EC 1.2.1.11]
* CP976_23720: aspartate-semialdehyde dehydrogenase [K00133; EC 1.2.1.11]
